Lipoprotein biosynthesis (diacylglyceryl transfer) in Shewanella bicestrii

Class: Protein modification. Proteins placed by automatic annotation (unreviewed entries).

Member: phosphatidylglycerol--prolipoprotein diacylglyceryl transferase (EC 2.5.1.145). Genes: lgt (CF168_05650, A0A220UKG5)
  L-cysteinyl-[prolipoprotein] + a 1,2-diacyl-sn-glycero-3-phospho-(1'-sn-glycerol) = an S-1,2-diacyl-sn-glyceryl-L-cysteinyl-[prolipoprotein] + sn-glycerol 1-phosphate + H(+) [RHEA:56712]
